sulfoquinovosyl diacylglycerol biosynthesis

Organism: Catharanthus roseus
Source: CroseusCyc enzyme list, placed on PMN pathways by enzyme name (computationally predicted pathway/genome database)

Reaction steps:
1. UDP-α-D-glucose + sulfite + H+ => UDP-α-D-sulfoquinovopyranose + H2O (EC 3.13.1.1; RXN-1223)
   enzyme: UDP-sulfoquinovose synthase, encoded by CRO_108446
2. UDP-α-D-sulfoquinovopyranose + a 1,2-diacyl-sn-glycerol => a 1,2-diacyl-3-(6-sulfo-α-D-quinovosyl)-sn-glycerol + UDP + H+ (EC 2.4.1; RXN-1224)
   enzyme: sulfoquinovosyldiacylglycerol synthase, encoded by CRO_140207

Genes (2): CRO_108446, CRO_140207

Identifier: PWYQT-4427
Synonyms: SQDG biosynthesis
Pathway class: Fatty Acid and Lipid Biosynthesis
Evidence in the reference record: computational

Summary (from the reference record of this pathway):
Photosynthetic membranes, such as plant chloroplast membranes, need a certain amount of anionic lipids for their proper function. These anionic lipids can be either provided as phospholipids (i.e. phosphatidylglycerol) or sulfolipids (i.e. sulfoquinovosyldiacylglycerol or SQDG). SQDG is also classified as a glycolipid. However the characteristic structure of SQDG is the unique head group constituent sulfoquinovose, which is a derivative of glucose where 6-hydroxy is replaced by sulfonate. The synthesis of SQDG is not crucial under normal growth condition. It only becomes important when phosphate is limited[PMID 9465123]. Under such conditions, the increase of SQDG levels compensates the decrease of phospholipids and ensures a constant proportion of anionic lipids in chloroplast membranes [PMID 14675442].
